7,8-dihydroneopterin triphosphate biosynthesis in Verticiella sediminum

Class: Cofactor biosynthesis. Proteins placed by automatic annotation (unreviewed entries).

Sub-pathway: 7,8-dihydroneopterin triphosphate from GTP
Step 1 of 1: GTP cyclohydrolase I (EC 3.5.4.16). Genes: folE2 (FOZ76_22305, A0A556ACD0), folE (FOZ76_22705, A0A556ACL3)
  GTP + H2O = 7,8-dihydroneopterin 3'-triphosphate + formate + H(+) [RHEA:17473]
